# Carbon fixation pathways in prokaryotes - Kitasatospora albolonga
KEGG pathway kab00720
Organism: Kitasatospora albolonga (Prokaryotes > Bacteria > Actinomycetota > Kitasatospora)
Projected from a reference pathway through KEGG orthologs, so not all of it need apply to this organism.
Class: Metabolism > Energy metabolism

Carbon fixation is an important pathway for autotrophs living in various environments. Plants and cyanobacteria fix CO2 as organic compounds using solar energy mainly by the reductive pentose phosphate cycle (also called Calvin cycle, Calvin-Benson cycle, or Calvin-Benson-Bassham cycle). There are, at least, five additional carbon fixation pathways known to exist in autotrophic bacteria and archaea, which differ in reducing compounds, energy source, and oxygen sensitivity of enzymes. (i) The reductive citric acid cycle (Arnon-Buchanan cycle) is found in microaerophiles and anaerobes, such as green sulfur bacteria. In one complete turn of this cycle, four molecules of CO2 are fixed by the enzymes that are sensitive to oxygen, resulting in the production of one molecule of oxaloacetate, which is itself an intermediate of the cycle. (ii) The reductive acetyl-CoA pathway (Wood-Ljungdahl pathway) is found in strictly anaerobic bacteria and archaea (Proteobacteria, Planctomycetes, Spirochaetes, and Euryarchaeota), some of which are methane-forming. A bifunctional enzyme, carbon monoxide dehydrogenase/acetyl-CoA synthase, catalyzes the reactions from CO2 to CO and from CO2 to a methyl group, and then to generate acetyl-CoA. (iii) The 3-hydroxypropionate bicycle is found in some green non-sulphur bacteria of the family Chloroflexaceae. In one complete turn of this bicycle, three molecules of bicarbonate are converted into one molecule of pyruvate. In addition, this bicycle provides the secondary benefit of useful intermediates for biosynthesis: acetyl-CoA, glyoxylate, and succinyl-CoA. (iv) The hydroxypropionate-hydroxybutyrate cycle is found in aerobic Crenarchaeota, Acidianus, Metallosphaera, and Sulfolobales. Some of the intermediates and the carboxylation reactions are the same as in the 3-hydroxypropionate bicycle. One complete turn of this cycle generates two molecules of acetyl-CoA, one of which is reutilized in the the cycle and the other is removed for cell material biosynthesis. (v) The dicarboxylate-hydroxybutyrate cycle was named after its intermediates: succinate (a kind of dicarboxylate) and hydroxybutyrate. This cycle has been found only in Ignicoccus hospitals, a strictly anaerobic hyperthermophilic archaea. Recent genome study suggests that this cycle may exist in Desulfurococcales (to which Ignicoccus belongs) and Thermoproteales (a taxon close to the origin of archaea). The first half of the cycle, from acetyl-CoA to succinate-CoA, corresponds to the reductive citric acid cycle and the latter half of the cycle, from succinate-CoA to two molecules of acetyl-CoA, corresponds to the hydroxypropionate-hydroxybutyrate cycle.

## Phosphate acetyltransferase-acetate kinase pathway, acetyl-CoA => acetate (module M00579, complete in this genome)
1. Acetyl-CoA <=> Acetyl phosphate. Acetyl-CoA + Orthophosphate <=> CoA + Acetyl phosphate (R00230, EC 2.3.1.8). Catalysed by phosphate acetyltransferase: B7C62_26070.
2. Acetyl phosphate <=> Acetate. ATP + Acetate <=> ADP + Acetyl phosphate (R00315, EC 2.7.2.1). Catalysed by acetate kinase: B7C62_26065.

## Reductive citrate cycle (Arnon-Buchanan cycle) (module M00173, partly present)
1. Acetyl-CoA => Pyruvate. 2 Reduced ferredoxin + Acetyl-CoA + CO2 + 2 H+ <=> 2 Oxidized ferredoxin + Pyruvate + CoA (R01196, EC 1.2.7.11). Catalysed by 2-oxoglutarate/2-oxoacid ferredoxin oxidoreductase subunit alpha: B7C62_21655; 2-oxoglutarate/2-oxoacid ferredoxin oxidoreductase subunit beta: B7C62_21650.
2. Pyruvate => Phosphoenolpyruvate. ATP + Pyruvate + Orthophosphate <=> AMP + Phosphoenolpyruvate + Diphosphate (R00206, EC 2.7.9.1). Catalysed by pyruvate, orthophosphate dikinase: B7C62_09145, B7C62_29030.
3. Phosphoenolpyruvate => Oxaloacetate. Orthophosphate + Oxaloacetate <=> H2O + Phosphoenolpyruvate + CO2 (R00345, EC 4.1.1.31). Catalysed by phosphoenolpyruvate carboxylase: B7C62_12650.
4. Oxaloacetate => (S)-Malate. (S)-Malate + NAD+ <=> Oxaloacetate + NADH + H+ (R00342, EC 1.1.1.37). Catalysed by malate dehydrogenase: B7C62_22725.
5. (S)-Malate <=> Fumarate. (S)-Malate <=> Fumarate + H2O (R01082, EC 4.2.1.2). Catalysed by fumarate hydratase, class I: B7C62_23935; fumarate hydratase, class II: aspA (B7C62_23920).
6. Fumarate <=> Succinate. Quinone + Succinate <=> Hydroquinone + Fumarate (R02164, EC 1.3.5.1). Catalysed by succinate dehydrogenase flavoprotein subunit: B7C62_22880, sdhA (B7C62_33715); succinate dehydrogenase iron-sulfur subunit: B7C62_22875, B7C62_33720; succinate dehydrogenase cytochrome b subunit: B7C62_22890, B7C62_33710; succinate dehydrogenase membrane anchor subunit: B7C62_22885.
7. Succinate => Succinyl-CoA. ATP + Succinate + CoA <=> ADP + Orthophosphate + Succinyl-CoA (R00405, EC 6.2.1.5). Catalysed by succinyl-CoA synthetase alpha subunit: B7C62_22670; succinyl-CoA synthetase beta subunit: B7C62_22665.
8. Succinyl-CoA => 2-Oxoglutarate. 2 Reduced ferredoxin + Succinyl-CoA + CO2 + 2 H+ <=> 2 Oxidized ferredoxin + 2-Oxoglutarate + CoA (R01197, EC 1.2.7.11, 1.2.7.3). Catalysed by 2-oxoglutarate/2-oxoacid ferredoxin oxidoreductase subunit alpha: B7C62_21655; 2-oxoglutarate/2-oxoacid ferredoxin oxidoreductase subunit beta: B7C62_21650.
9. 2-Oxoglutarate => Isocitrate. Isocitrate + NADP+ <=> 2-Oxoglutarate + CO2 + NADPH + H+ (R00267, EC 1.1.1.42). Catalysed by isocitrate dehydrogenase: B7C62_31305.
10. Isocitrate => cis-Aconitate. Isocitrate <=> cis-Aconitate + H2O (R01900, EC 4.2.1.3). Catalysed by aconitate hydratase: B7C62_29630.
11. cis-Aconitate => Citrate. Citrate <=> cis-Aconitate + H2O (R01325, EC 4.2.1.3). Catalysed by aconitate hydratase: B7C62_29630.
12. Citrate => (3S)-Citryl-CoA. Reaction R01322. No gene is listed for this step.
13. (3S)-Citryl-CoA => Oxaloacetate + Acetyl-CoA. Reaction R00354. No gene is listed for this step.

## Further reactions
- (S)-Methylmalonyl-CoA => (R)-Methylmalonyl-CoA. (R)-Methylmalonyl-CoA <=> (S)-Methylmalonyl-CoA (R02765, EC 5.1.99.1). Catalysed by methylmalonyl-CoA/ethylmalonyl-CoA epimerase: B7C62_25910.
- (R)-Methylmalonyl-CoA <=> Succinyl-CoA (R00833, EC 5.4.99.2). Catalysed by methylmalonyl-CoA mutase: B7C62_00795, B7C62_00800.
- Acetoacetyl-CoA => Acetyl-CoA. 2 Acetyl-CoA <=> CoA + Acetoacetyl-CoA (R00238, EC 2.3.1.9). Catalysed by acetyl-CoA C-acetyltransferase: B7C62_00520, B7C62_12280, B7C62_25915, B7C62_30245, B7C62_32540.
- 10-Formyltetrahydrofolate => 5,10-Methenyltetrahydrofolate. 5,10-Methenyltetrahydrofolate + H2O <=> 10-Formyltetrahydrofolate + H+ (R01655, EC 3.5.4.9). Catalysed by methylenetetrahydrofolate dehydrogenase (NADP+) / methenyltetrahydrofolate cyclohydrolase: B7C62_22710.
- 5,10-Methenyltetrahydrofolate => 5,10-Methylenetetrahydrofolate. 5,10-Methylenetetrahydrofolate + NADP+ <=> 5,10-Methenyltetrahydrofolate + NADPH (R01220, EC 1.5.1.5). Catalysed by methylenetetrahydrofolate dehydrogenase (NADP+) / methenyltetrahydrofolate cyclohydrolase: B7C62_22710.
- 5,10-Methylenetetrahydrofolate => 5-Methyltetrahydrofolate. 5-Methyltetrahydrofolate + NAD+ <=> 5,10-Methylenetetrahydrofolate + NADH + H+ (R07168, EC 1.5.1.54). Catalysed by methylenetetrahydrofolate reductase (NADH): B7C62_07310.
- Acetate => Acetyl-CoA. ATP + Acetate + CoA <=> AMP + Diphosphate + Acetyl-CoA (R00235, EC 6.2.1.1). Catalysed by acetyl-CoA synthetase: B7C62_14990, B7C62_30500.

## Modules complete in this genome
- Phosphate acetyltransferase-acetate kinase pathway, acetyl-CoA => acetate (M00579)
